Organism: Pedobacter antarcticus 4BY. Proteins placed by automatic annotation (unreviewed entries).

Sub-pathway: glutaryl-CoA from L-lysine
Step 6 of 6: dihydrolipoyllysine-residue succinyltransferase (EC 2.3.1.61). Genes: N180_18100 (A0A081PED4)
  N(6)-[(R)-dihydrolipoyl]-L-lysyl-[protein] + succinyl-CoA = N(6)-[(R)-S(8)-succinyldihydrolipoyl]-L-lysyl-[protein] + CoA [RHEA:15213]

Pathway: L-lysine degradation via saccharopine pathway (amino-acid degradation) in Pedobacter antarcticus 4BY.
